A KEGG organism pathway
Organism: Rhodophyticola sp. CCM32 (Prokaryotes > Bacteria > Alphaproteobacteria > Rhodophyticola)
Derived from the reference map by orthology, which does not show that the pathway is active here.

[Reactions]
* Chloroacetic acid => Glycolate. Chloroacetic acid + H2O <=> Glycolate + Hydrochloric acid (R05287, EC 3.8.1.3). Catalysed by haloacetate dehalogenase: E2K80_16860.
* 4-Chlorocatechol => 5-Chloro-2-hydroxymuconic semialdehyde. 4-Chlorocatechol + Oxygen <=> 5-Chloro-2-hydroxymuconic semialdehyde (R05406, EC 1.13.11.2). Catalysed by catechol 2,3-dioxygenase: E2K80_01825.

Name of this pathway: Chlorocyclohexane and chlorobenzene degradation - Rhodophyticola sp. CCM32
KEGG pathway boo00361
Class: Metabolism > Xenobiotics biodegradation and metabolism
